Organism: Echinochloa crus-galli

Inferred computationally, by protein orthology, from the curated rice pathway; names of forms and residue numbers follow that pathway's proteins.

Steps:

Step 1. Expression of ARF3
Outputs: Homologues of ARF3
Location: nucleoplasm
Where:
  Homologues of ARF3 = any of scaffold15.672, scaffold455.12, scaffold171.165

Members (3): scaffold15.672, scaffold171.165, scaffold455.12

Name of the pathway: Lateral root emergence
Plant Reactome R-ECG-9675304; GO: lateral root development (GO:0048527)

Parent pathway: Lateral root development